Organism: Paraglaciecola psychrophila 170. Proteins placed by automatic annotation (unreviewed entries).

Member: tRNA (guanine(46)-N(7))-methyltransferase (EC 2.1.1.33). Genes: trmB (C427_0120, K7A7F3)
  guanosine(46) in tRNA + S-adenosyl-L-methionine = N(7)-methylguanosine(46) in tRNA + S-adenosyl-L-homocysteine [RHEA:42708]

Pathway: N(7)-methylguanine-tRNA biosynthesis (trna modification) in Paraglaciecola psychrophila 170.
